phaeogem Pelvetia canaliculata: ferrichrome A biosynthesis
Organism: Pelvetia canaliculata
3 reactions and 9 genes.

- acetoacetyl-CoA + H2O + acetyl-CoA ⇌ H+ + coenzyme A + (S)-3-hydroxy-3-methylglutaryl-CoA in the cytosol. (S)-3-Hydroxy-3-methylglutaryl-CoA acetoacetyl-CoA-lyase, encoded by (P_canaliculata_contig17312_8766_1 and P_canaliculata_contig4021_15830_1 and P_canaliculata_contig8297_22066_1) or (P_canaliculata_contig17312_8766_1) or (P_canaliculata_contig8297_22066_1) or (P_canaliculata_contig1191_2457_1) or (P_canaliculata_contig28344_13025_1) or (P_canaliculata_contig4021_15830_1).
- (S)-3-hydroxy-3-methylglutaryl-CoA ⇌ H2O + 3-methylglutaconyl-CoA in the cytosol. (S)-3-Hydroxy-3-methylglutaryl-CoA hydro-lyase, encoded by (P_canaliculata_contig47748_17339_1) or (P_canaliculata_contig9966_24081_1) or (P_canaliculata_contig9966_24081_1 and P_canaliculata_contig116194_2095_1).
- L-ornithine + dioxygen + NADPH → N5-hydroxy-L-ornithine + H2O + NADP+ in the cytosol. RXN-11128, encoded by P_canaliculata_contig8_21689_1.